Phosphatidylglycerol biosynthesis in Candidatus Kinetoplastidibacterium crithidiae TCC036E

Class: Phospholipid metabolism. Proteins placed by automatic annotation (unreviewed entries).

Sub-pathway: phosphatidylglycerol from CDP-diacylglycerol
Step 2 of 2: phosphatidylglycerophosphatase (EC 3.1.3.27). Genes: CDEE_0526 (M1LTX9)
  a 1,2-diacyl-sn-glycero-3-phospho-(1'-sn-glycero-3'-phosphate) + H2O = a 1,2-diacyl-sn-glycero-3-phospho-(1'-sn-glycerol) + phosphate [RHEA:33751]
